Organism: Saccharopolyspora hirsuta. Proteins placed by automatic annotation (unreviewed entries).

Sub-pathway: 7,8-diaminononanoate from 8-amino-7-oxononanoate (SAM route)
Step 1 of 1: adenosylmethionine--8-amino-7-oxononanoate transaminase (EC 2.6.1.62). Genes: bioA (F1721_01175, A0A5M7C8P1)
  (8S)-8-amino-7-oxononanoate + S-adenosyl-L-methionine = S-adenosyl-4-methylsulfanyl-2-oxobutanoate + (7R,8S)-7,8-diammoniononanoate [RHEA:16861]

Sub-pathway: biotin from 7,8-diaminononanoate
Step 1 of 2: dethiobiotin synthase (EC 6.3.3.3). Genes: bioD (F1721_01165, A0A5M7C9K8)
  (7R,8S)-7,8-diammoniononanoate + CO2 + ATP = (4R,5S)-dethiobiotin + ADP + phosphate + 3 H(+) [RHEA:15805]
Step 2 of 2: biotin synthase (EC 2.8.1.6). Genes: bioB (F1721_01180, A0A5M7CEK3)
  (4R,5S)-dethiobiotin + (sulfur carrier)-SH + 2 reduced [2Fe-2S]-[ferredoxin] + 2 S-adenosyl-L-methionine = (sulfur carrier)-H + biotin + 2 5'-deoxyadenosine + 2 L-methionine + 2 oxidized [2Fe-2S]-[ferredoxin] [RHEA:22060]

Pathway: biotin biosynthesis (cofactor biosynthesis) in Saccharopolyspora hirsuta.
